Pathway: Butanoate metabolism - Spirosoma sp. KCTC 42546
KEGG pathway spik00650
Organism: Spirosoma sp. KCTC 42546 (Prokaryotes > Bacteria > Bacteroidota > Spirosoma)
Derived from the reference map by orthology, which does not show that the pathway is active here.
Only part of this genome's gene assignments is listed here.
Class: Metabolism > Carbohydrate metabolism

Reactions
  Acetyl-CoA <=> Acetoacetyl-CoA. 2 Acetyl-CoA <=> CoA + Acetoacetyl-CoA (R00238, EC 2.3.1.9). Catalysed by acetyl-CoA C-acetyltransferase: EXU85_13410, EXU85_32195.
  (S)-3-Hydroxy-3-methylglutaryl-CoA => Acetoacetate + Acetyl-CoA. (S)-3-Hydroxy-3-methylglutaryl-CoA <=> Acetyl-CoA + Acetoacetate (R01360, EC 4.1.3.4). Catalysed by hydroxymethylglutaryl-CoA lyase: EXU85_09525.
  Succinate semialdehyde => Succinate. Succinate semialdehyde + NAD+ + H2O <=> Succinate + NADH + H+ (R00713, EC 1.2.1.16). Catalysed by succinate-semialdehyde dehydrogenase / glutarate-semialdehyde dehydrogenase: EXU85_34430.
  Succinate semialdehyde => Succinate. Succinate semialdehyde + NADP+ + H2O <=> Succinate + NADPH + H+ (R00714, EC 1.2.1.16, 1.2.1.79). Catalysed by succinate-semialdehyde dehydrogenase / glutarate-semialdehyde dehydrogenase: EXU85_34430.
  Acetoacetate <=> Acetoacetyl-CoA. Succinyl-CoA + Acetoacetate <=> Succinate + Acetoacetyl-CoA (R00410, EC 2.8.3.5). Catalysed by 3-oxoacid CoA-transferase: EXU85_00830; 3-oxoacid CoA-transferase subunit A: EXU85_21270; 3-oxoacid CoA-transferase subunit B: EXU85_21265.
  Acetoacetate => Acetoacetyl-CoA. ATP + Acetoacetate + CoA <=> AMP + Diphosphate + Acetoacetyl-CoA (R01357, EC 6.2.1.16). Catalysed by acetoacetyl-CoA synthetase: EXU85_05515.
  Succinate <=> Fumarate. Quinone + Succinate <=> Hydroquinone + Fumarate (R02164, EC 1.3.5.1). Catalysed by succinate dehydrogenase flavoprotein subunit: EXU85_01060; succinate dehydrogenase iron-sulfur subunit: EXU85_01065.
  Pyruvate => (S)-2-Acetolactate. (S)-2-Acetolactate + CO2 <=> 2 Pyruvate (R00226, EC 2.2.1.6). Catalysed by acetolactate synthase I/II/III large subunit: ilvB (EXU85_03105); acetolactate synthase I/III small subunit: ilvN (EXU85_03100).
  (R)-Acetoin <=> (R,R)-Butane-2,3-diol. (R,R)-Butane-2,3-diol + NAD+ <=> (R)-Acetoin + NADH + H+ (R02946, EC 1.1.1.4). Catalysed by (R,R)-butanediol dehydrogenase / meso-butanediol dehydrogenase / diacetyl reductase: EXU85_26205.
  Diacetyl => (R)-Acetoin. (R)-Acetoin + NAD+ <=> Diacetyl + NADH + H+ (R02855, EC 1.1.1.303). Catalysed by (R,R)-butanediol dehydrogenase / meso-butanediol dehydrogenase / diacetyl reductase: EXU85_26205.
  Diacetyl => (S)-Acetoin. Diacetyl + NADH + H+ <=> (S)-Acetoin + NAD+ (R09078, EC 1.1.1.304). Catalysed by meso-butanediol dehydrogenase / (S,S)-butanediol dehydrogenase / diacetyl reductase: EXU85_21920.
  (S)-Acetoin <=> (S,S)-Butane-2,3-diol. (S,S)-Butane-2,3-diol + NAD+ <=> (S)-Acetoin + NADH + H+ (R03707, EC 1.1.1.76). Catalysed by meso-butanediol dehydrogenase / (S,S)-butanediol dehydrogenase / diacetyl reductase: EXU85_21920.
  Crotonoyl-CoA <=> (S)-3-Hydroxybutanoyl-CoA. (S)-3-Hydroxybutanoyl-CoA <=> Crotonoyl-CoA + H2O (R03026, EC 4.2.1.17). Catalysed by 3-hydroxyacyl-CoA dehydrogenase / enoyl-CoA hydratase / 3-hydroxybutyryl-CoA epimerase: EXU85_32200.
  (S)-3-Hydroxybutanoyl-CoA <=> Acetoacetyl-CoA. (S)-3-Hydroxybutanoyl-CoA + NAD+ <=> Acetoacetyl-CoA + NADH + H+ (R01975, EC 1.1.1.35). Catalysed by 3-hydroxyacyl-CoA dehydrogenase / enoyl-CoA hydratase / 3-hydroxybutyryl-CoA epimerase: EXU85_32200; 3-hydroxyacyl-CoA dehydrogenase: EXU85_05500.
  (S)-3-Hydroxybutanoyl-CoA <=> Acetoacetyl-CoA. (S)-3-Hydroxybutanoyl-CoA + NADP+ <=> Acetoacetyl-CoA + NADPH + H+ (R01976, EC 1.1.1.157). Catalysed by 3-hydroxybutyryl-CoA dehydrogenase: EXU85_06585, EXU85_24670.
  (S)-3-Hydroxybutanoyl-CoA <=> (R)-3-Hydroxybutanoyl-CoA (R03276, EC 5.1.2.3). Catalysed by 3-hydroxyacyl-CoA dehydrogenase / enoyl-CoA hydratase / 3-hydroxybutyryl-CoA epimerase: EXU85_32200.
  meso-2,3-Butanediol <=> (S)-Acetoin. meso-2,3-Butanediol + NAD+ <=> (S)-Acetoin + NADH + H+ (R10504, EC 1.1.1.-). Catalysed by (R,R)-butanediol dehydrogenase / meso-butanediol dehydrogenase / diacetyl reductase: EXU85_26205.
  meso-2,3-Butanediol <=> (R)-Acetoin. meso-2,3-Butanediol + NAD+ <=> (R)-Acetoin + NADH + H+ (R10505, EC 1.1.1.-). Catalysed by meso-butanediol dehydrogenase / (S,S)-butanediol dehydrogenase / diacetyl reductase: EXU85_21920.
